MapMan bin: RNA processing > organelle machinery > RNA modification > C-to-U RNA editing > PPR-type RNA editing factor activities > RNA editing factor (OTP81)
Species: Davidia involucrata
Database: MapMan bin assignment (PLAZA 5.0)
Identifier: 16.11.3.3.4.48
Parent bin: RNA processing > organelle machinery > RNA modification > C-to-U RNA editing > PPR-type RNA editing factor activities

Genes assigned to this bin (2):
- Dinv14452
- Dinv30620
